Organism: Rattus norvegicus

Receptors in cell-cell communication lists:
Ackr1: listed by ConnectomeDB2025; inferred from the human pair; PMID 15358176
Ackr2 (Atypical chemokine receptor 2): listed by ConnectomeDB2025; inferred from the human pair; PMID 33801414
Ccr3 (C-C chemokine receptor type 3): listed by ConnectomeDB2025; inferred from the human pair; PMID 11110785
Cxcr3 (C-X-C chemokine receptor type 3): listed by ConnectomeDB2025; inferred from the human pair; PMID 10233762, 10556837, 12571234, 15761110, 28724396, 9064356, 9660793
Gpr182: listed by ConnectomeDB2025; inferred from the human pair; PMID 33875597
Sdc4 (Syndecan-4): listed by ConnectomeDB2025; inferred from the human pair; PMID 20484822
Tlr4 (Toll-like receptor 4): listed by ConnectomeDB2025; inferred from the human pair; PMID 28724396

Ligand: Cxcl10
Protein name: C-X-C motif chemokine 10